A KEGG organism pathway
Organism: Rhizobium esperanzae (Prokaryotes > Bacteria > Alphaproteobacteria > Rhizobium)
The steps and any description are KEGG's general ones. This genome's genes are matched to them by orthology.

## Reaction sequence 1
1) 5-Phospho-alpha-D-ribose 1-diphosphate + L-Glutamine => 5-Phosphoribosylamine. 5-Phosphoribosylamine + Diphosphate + L-Glutamate <=> L-Glutamine + 5-Phospho-alpha-D-ribose 1-diphosphate + H2O (R01072, EC 2.4.2.14). Catalysed by amidophosphoribosyltransferase: purF (AMJ99_CH01555).
2) 5-Phosphoribosylamine => 5'-Phosphoribosylglycinamide. ATP + 5-Phosphoribosylamine + Glycine <=> ADP + Orthophosphate + 5'-Phosphoribosylglycinamide (R04144, EC 6.3.4.13). Catalysed by phosphoribosylamine---glycine ligase: purD (AMJ99_CH00904).
3) 5'-Phosphoribosylglycinamide => 5'-Phosphoribosyl-N-formylglycinamide. 10-Formyltetrahydrofolate + 5'-Phosphoribosylglycinamide <=> Tetrahydrofolate + 5'-Phosphoribosyl-N-formylglycinamide (R04325, EC 2.1.2.2). Catalysed by phosphoribosylglycinamide formyltransferase 1: purN (AMJ99_CH01608).
4) 5'-Phosphoribosyl-N-formylglycinamide => 2-(Formamido)-N1-(5'-phosphoribosyl)acetamidine. ATP + 5'-Phosphoribosyl-N-formylglycinamide + L-Glutamine + H2O <=> ADP + Orthophosphate + 2-(Formamido)-N1-(5'-phosphoribosyl)acetamidine + L-Glutamate (R04463, EC 6.3.5.3). Catalysed by phosphoribosylformylglycinamidine synthase subunit PurS: purS (AMJ99_CH02412); phosphoribosylformylglycinamidine synthase subunit PurQ / glutaminase: purQ (AMJ99_CH02414); phosphoribosylformylglycinamidine synthase subunit PurL: purL (AMJ99_CH02419).
5) 2-(Formamido)-N1-(5'-phosphoribosyl)acetamidine => Aminoimidazole ribotide. ATP + 2-(Formamido)-N1-(5'-phosphoribosyl)acetamidine <=> ADP + Orthophosphate + Aminoimidazole ribotide (R04208, EC 6.3.3.1). Catalysed by phosphoribosylformylglycinamidine cyclo-ligase: purM (AMJ99_CH01609).
6) Aminoimidazole ribotide => 5-Carboxyamino-1-(5-phospho-D-ribosyl)imidazole. ATP + Aminoimidazole ribotide + HCO3- <=> ADP + Orthophosphate + 5-Carboxyamino-1-(5-phospho-D-ribosyl)imidazole (R07404, EC 6.3.4.18). Catalysed by 5-(carboxyamino)imidazole ribonucleotide synthase: purK (AMJ99_CH03809).
7) 5-Carboxyamino-1-(5-phospho-D-ribosyl)imidazole <=> 1-(5-Phospho-D-ribosyl)-5-amino-4-imidazolecarboxylate (R07405, EC 5.4.99.18). Catalysed by 5-(carboxyamino)imidazole ribonucleotide mutase: purE (AMJ99_CH03808).
8) 1-(5-Phospho-D-ribosyl)-5-amino-4-imidazolecarboxylate <=> 1-(5'-Phosphoribosyl)-5-amino-4-(N-succinocarboxamide)-imidazole. ATP + 1-(5-Phospho-D-ribosyl)-5-amino-4-imidazolecarboxylate + L-Aspartate <=> ADP + Orthophosphate + 1-(5'-Phosphoribosyl)-5-amino-4-(N-succinocarboxamide)-imidazole (R04591, EC 6.3.2.6). Catalysed by phosphoribosylaminoimidazole-succinocarboxamide synthase: purC-1 (AMJ99_CH02411), purC-2 (AMJ99_CH03675).
9) 1-(5'-Phosphoribosyl)-5-amino-4-(N-succinocarboxamide)-imidazole <=> 1-(5'-Phosphoribosyl)-5-amino-4-imidazolecarboxamide. 1-(5'-Phosphoribosyl)-5-amino-4-(N-succinocarboxamide)-imidazole <=> Fumarate + 1-(5'-Phosphoribosyl)-5-amino-4-imidazolecarboxamide (R04559, EC 4.3.2.2). Catalysed by adenylosuccinate lyase: purB (AMJ99_CH02405).
10) 1-(5'-Phosphoribosyl)-5-amino-4-imidazolecarboxamide => 1-(5'-Phosphoribosyl)-5-formamido-4-imidazolecarboxamide. 10-Formyltetrahydrofolate + 1-(5'-Phosphoribosyl)-5-amino-4-imidazolecarboxamide <=> Tetrahydrofolate + 1-(5'-Phosphoribosyl)-5-formamido-4-imidazolecarboxamide (R04560, EC 2.1.2.3). Catalysed by phosphoribosylaminoimidazolecarboxamide formyltransferase / IMP cyclohydrolase: purH (AMJ99_CH04391).
11) 1-(5'-Phosphoribosyl)-5-formamido-4-imidazolecarboxamide <=> IMP. IMP + H2O <=> 1-(5'-Phosphoribosyl)-5-formamido-4-imidazolecarboxamide (R01127, EC 3.5.4.10). Catalysed by phosphoribosylaminoimidazolecarboxamide formyltransferase / IMP cyclohydrolase: purH.

## Reaction sequence 2 (genes listed for only part of it)
1) AMP => IMP. Reaction R00181. No gene is listed for this step.
2) IMP => Inosine. IMP + H2O <=> Inosine + Orthophosphate (R01126, EC 3.1.3.5). Catalysed by 5'/3'-nucleotidase: surE (AMJ99_CH01950); 5'-nucleotidase / UDP-sugar diphosphatase: AMJ99_CH03832.
3) From the substrate of step 1: AMP => Adenosine. AMP + H2O <=> Adenosine + Orthophosphate (R00183, EC 3.1.3.5). Catalysed by 5'/3'-nucleotidase: surE; 5'-nucleotidase / UDP-sugar diphosphatase: AMJ99_CH03832.
4) Adenosine => Inosine. Adenosine + H2O <=> Inosine + Ammonia (R01560, EC 3.5.4.4). Catalysed by adenosine deaminase: AMJ99_CH00202; purine-nucleoside/S-methyl-5'-thioadenosine phosphorylase / adenosine deaminase: AMJ99_CH03228.
5) Inosine <=> Hypoxanthine. Inosine + Orthophosphate <=> Hypoxanthine + alpha-D-Ribose 1-phosphate (R01863, EC 2.4.2.1). Catalysed by purine-nucleoside phosphorylase: deoD (AMJ99_CH00197); purine-nucleoside/S-methyl-5'-thioadenosine phosphorylase / adenosine deaminase: AMJ99_CH03228.
6) Hypoxanthine => Xanthine. Hypoxanthine + NAD+ + H2O <=> Xanthine + NADH + H+ (R01768, EC 1.17.1.4). Catalysed by xanthine dehydrogenase small subunit: xdhA (AMJ99_CH03326); xanthine dehydrogenase large subunit: xdhB (AMJ99_CH03327).
7) Xanthine => Urate. Xanthine + NAD+ + H2O <=> Urate + NADH + H+ (R02103, EC 1.17.1.4). Catalysed by xanthine dehydrogenase small subunit: xdhA; xanthine dehydrogenase large subunit: xdhB.

## Reaction sequence 3
1) IMP => Xanthosine 5'-phosphate. IMP + NAD+ + H2O <=> Xanthosine 5'-phosphate + NADH + H+ (R01130, EC 1.1.1.205). Catalysed by IMP dehydrogenase: guaB (AMJ99_CH00815).
2) Xanthosine 5'-phosphate => GMP. ATP + Xanthosine 5'-phosphate + Ammonia <=> AMP + Diphosphate + GMP (R01230, EC 6.3.5.2). Catalysed by GMP synthase (glutamine-hydrolysing): guaA (AMJ99_CH00309), AMJ99_CH04188. Alternatively: ATP + Xanthosine 5'-phosphate + L-Glutamine + H2O <=> AMP + Diphosphate + GMP + L-Glutamate (R01231, EC 6.3.5.2). Catalysed by GMP synthase (glutamine-hydrolysing): guaA, AMJ99_CH04188.
3) GMP <=> GDP. ATP + GMP <=> ADP + GDP (R00332, EC 2.7.4.8). Catalysed by guanylate kinase: gmk (AMJ99_CH01575).
4) GDP <=> GTP. ATP + GDP <=> ADP + GTP (R00330, EC 2.7.4.6). Catalysed by nucleoside-diphosphate kinase: ndk (AMJ99_CH01593).

## Reaction sequence 4
1) IMP => N6-(1,2-Dicarboxyethyl)-AMP. GTP + IMP + L-Aspartate <=> GDP + Orthophosphate + N6-(1,2-Dicarboxyethyl)-AMP (R01135, EC 6.3.4.4). Catalysed by adenylosuccinate synthase: purA (AMJ99_CH03587).
2) N6-(1,2-Dicarboxyethyl)-AMP => AMP. N6-(1,2-Dicarboxyethyl)-AMP <=> Fumarate + AMP (R01083, EC 4.3.2.2). Catalysed by adenylosuccinate lyase: purB.
3) AMP <=> ADP. ATP + AMP <=> 2 ADP (R00127, EC 2.7.4.3). Catalysed by adenylate kinase: adk (AMJ99_CH01812).
4) ADP <=> ATP. ATP + NDP <=> ADP + Nucleoside triphosphate (R00331, EC 2.7.4.6). Catalysed by nucleoside-diphosphate kinase: ndk.

## Reaction sequence 5
1) ADP => dADP. dADP + Thioredoxin disulfide + H2O <=> Thioredoxin + ADP (R02017, EC 1.17.4.1). Catalysed by ribonucleoside-diphosphate reductase alpha chain: nrdE (AMJ99_CH04003), nrdJ (AMJ99_CH01879); ribonucleoside-diphosphate reductase beta chain: nrdF (AMJ99_CH04002).
2) dADP <=> dATP. ATP + dADP <=> ADP + dATP (R01137, EC 2.7.4.6). Catalysed by nucleoside-diphosphate kinase: ndk.
3) New starting compound: GDP => dGDP. dGDP + Thioredoxin disulfide + H2O <=> GDP + Thioredoxin (R02019, EC 1.17.4.1). Catalysed by ribonucleoside-diphosphate reductase alpha chain: nrdE, nrdJ; ribonucleoside-diphosphate reductase beta chain: nrdF.
4) dGDP <=> dGTP. ATP + dGDP <=> ADP + dGTP (R01857, EC 2.7.4.6). Catalysed by nucleoside-diphosphate kinase: ndk.
5) New starting compound: CDP => dCDP. dCDP + Thioredoxin disulfide + H2O <=> Thioredoxin + CDP (R02024, EC 1.17.4.1). Catalysed by ribonucleoside-diphosphate reductase alpha chain: nrdE, nrdJ; ribonucleoside-diphosphate reductase beta chain: nrdF.
6) dCDP => dCTP. ATP + dCDP <=> ADP + dCTP (R02326, EC 2.7.4.6). Catalysed by nucleoside-diphosphate kinase: ndk.
7) New starting compound: UDP => dUDP. dUDP + Thioredoxin disulfide + H2O <=> Thioredoxin + UDP (R02018, EC 1.17.4.1). Catalysed by ribonucleoside-diphosphate reductase alpha chain: nrdE, nrdJ; ribonucleoside-diphosphate reductase beta chain: nrdF.
8) dUDP => dUTP. ATP + dUDP <=> ADP + dUTP (R02331, EC 2.7.4.6). Catalysed by nucleoside-diphosphate kinase: ndk.

## Reaction sequence 6
1) GMP => Guanosine. GMP + H2O <=> Guanosine + Orthophosphate (R01227, EC 3.1.3.5). Catalysed by 5'/3'-nucleotidase: surE; 5'-nucleotidase / UDP-sugar diphosphatase: AMJ99_CH03832.
2) Guanosine <=> Guanine. Guanosine + Orthophosphate <=> Guanine + alpha-D-Ribose 1-phosphate (R02147, EC 2.4.2.1). Catalysed by purine-nucleoside phosphorylase: deoD; purine-nucleoside/S-methyl-5'-thioadenosine phosphorylase / adenosine deaminase: AMJ99_CH03228.
3) Guanine => Xanthine. Guanine + H2O <=> Xanthine + Ammonia (R01676, EC 3.5.4.3). Catalysed by guanine deaminase: guaD (AMJ99_CH03333).
4) Xanthine => Urate. Reaction R02103 (xdhA, xdhB), as in step 7 of reaction sequence 2.

## Reaction sequence 7 (genes listed for only part of it)
1) Xanthine => Urate. Reaction R02103 (xdhA, xdhB), as in step 7 of reaction sequence 2.
2) Urate => 5-Hydroxyisourate. Urate + NADH + H+ + Oxygen <=> 5-Hydroxyisourate + NAD+ + H2O (R09514, EC 1.14.13.113). Catalysed by FAD-dependent urate hydroxylase: AMJ99_PC00230.
3) 5-Hydroxyisourate => 5-Hydroxy-2-oxo-4-ureido-2,5-dihydro-1H-imidazole-5-carboxylate. 5-Hydroxyisourate + H2O <=> 5-Hydroxy-2-oxo-4-ureido-2,5-dihydro-1H-imidazole-5-carboxylate (R06601, EC 3.5.2.17). Catalysed by 5-hydroxyisourate hydrolase: AMJ99_CH03343.
4) 5-Hydroxy-2-oxo-4-ureido-2,5-dihydro-1H-imidazole-5-carboxylate => (S)-Allantoin. Reaction R06604. No gene is listed for this step.
5) (S)-Allantoin <=> Allantoate. (S)-Allantoin + H2O <=> Allantoate (R02425, EC 3.5.2.5). Catalysed by allantoinase: AMJ99_CH00364; allantoinase: AMJ99_CH03347.
6) Allantoate <=> Urea. Reaction R02422. No gene is listed for this step.

## Further reactions
* D-Ribose 5-phosphate => 5-Phospho-alpha-D-ribose 1-diphosphate. ATP + D-Ribose 5-phosphate <=> AMP + 5-Phospho-alpha-D-ribose 1-diphosphate (R01049, EC 2.7.6.1). Catalysed by ribose-phosphate pyrophosphokinase: prs (AMJ99_CH03231).
* 1-(5'-Phosphoribosyl)-5-amino-4-imidazolecarboxamide <=> 5-Amino-4-imidazolecarboxyamide. 1-(5'-Phosphoribosyl)-5-amino-4-imidazolecarboxamide + Diphosphate <=> 5-Amino-4-imidazolecarboxyamide + 5-Phospho-alpha-D-ribose 1-diphosphate (R04378, EC 2.4.2.7). Catalysed by adenine phosphoribosyltransferase: apt-1 (AMJ99_CH03243), apt-2 (AMJ99_PB00381).
* AMP => Adenine. AMP + H2O <=> Adenine + D-Ribose 5-phosphate (R00182, EC 3.2.2.4). Catalysed by AMP nucleosidase: amn (AMJ99_CH01444).
* Adenine => Hypoxanthine. Adenine + H2O <=> Hypoxanthine + Ammonia (R01244, EC 3.5.4.2). Catalysed by adenine deaminase: ade-1 (AMJ99_CH03300), ade-2 (AMJ99_CH03686).
* Hypoxanthine => IMP. IMP + Diphosphate <=> Hypoxanthine + 5-Phospho-alpha-D-ribose 1-diphosphate (R01132, EC 2.4.2.8). Catalysed by hypoxanthine phosphoribosyltransferase: hpt (AMJ99_CH04075).
* Adenine <=> Deoxyadenosine. Deoxyadenosine + Orthophosphate <=> Adenine + 2-Deoxy-D-ribose 1-phosphate (R02557, EC 2.4.2.1). Catalysed by purine-nucleoside phosphorylase: deoD.
* dAMP <=> dADP. ATP + dAMP <=> ADP + dADP (R01547, EC 2.7.4.3). Catalysed by adenylate kinase: adk.
* dAMP <=> Deoxyadenosine. dAMP + H2O <=> Deoxyadenosine + Orthophosphate (R02088, EC 3.1.3.5, 3.1.3.89). Catalysed by 5'/3'-nucleotidase: surE; 5'-nucleotidase: AMJ99_CH01523; 5'-nucleotidase / UDP-sugar diphosphatase: AMJ99_CH03832.
* Deoxyadenosine => Deoxyinosine. Deoxyadenosine + H2O <=> Deoxyinosine + Ammonia (R02556, EC 3.5.4.4). Catalysed by adenosine deaminase: AMJ99_CH00202.
* Deoxyinosine <=> Hypoxanthine. Deoxyinosine + Orthophosphate <=> Hypoxanthine + 2-Deoxy-D-ribose 1-phosphate (R02748, EC 2.4.2.1). Catalysed by purine-nucleoside phosphorylase: deoD.
* AMP <=> Adenine. AMP + Diphosphate <=> Adenine + 5-Phospho-alpha-D-ribose 1-diphosphate (R00190, EC 2.4.2.7). Catalysed by adenine phosphoribosyltransferase: apt-1, apt-2.
* Adenosine <=> Adenine. Adenosine + Orthophosphate <=> Adenine + alpha-D-Ribose 1-phosphate (R01561, EC 2.4.2.1). Catalysed by purine-nucleoside phosphorylase: deoD; purine-nucleoside/S-methyl-5'-thioadenosine phosphorylase / adenosine deaminase: AMJ99_CH03228.
* Xanthine => Xanthosine 5'-phosphate. Xanthosine 5'-phosphate + Diphosphate <=> Xanthine + 5-Phospho-alpha-D-ribose 1-diphosphate (R02142, EC 2.4.2.22, 2.4.2.8). Catalysed by hypoxanthine phosphoribosyltransferase: hpt; xanthine phosphoribosyltransferase: gpt (AMJ99_CH01882).
* Xanthosine 5'-phosphate => Xanthosine. Xanthosine 5'-phosphate + H2O <=> Xanthosine + Orthophosphate (R02719, EC 3.1.3.5). Catalysed by 5'/3'-nucleotidase: surE; 5'-nucleotidase / UDP-sugar diphosphatase: AMJ99_CH03832.
* Xanthosine <=> Xanthine. Xanthosine + Orthophosphate <=> Xanthine + alpha-D-Ribose 1-phosphate (R02297, EC 2.4.2.1). Catalysed by purine-nucleoside phosphorylase: deoD.
* (S)-Allantoin <=> (R)(-)-Allantoin (R03925, EC 5.1.99.3). Catalysed by allantoin racemase: AMJ99_CH03075, AMJ99_PC00129.
* (S)-Ureidoglycine => (S)-Ureidoglycolate. (S)-Ureidoglycine + H2O <=> (S)-Ureidoglycolate + Ammonia (R05554, EC 3.5.3.26). Catalysed by (S)-ureidoglycine aminohydrolase: AMJ99_PC00362.
* (S)-Ureidoglycolate <=> Urea + Glyoxylate. (S)-Ureidoglycolate <=> Glyoxylate + Urea (R00776, EC 4.3.2.3). Catalysed by ureidoglycolate lyase: allA (AMJ99_CH03344).
* Urea => HCO3- + Ammonia. Urea + 2 H2O <=> HCO3- + 2 Ammonia (R13420, EC 3.5.1.5). Catalysed by urease subunit alpha: ureC (AMJ99_CH03547); urease subunit beta: ureB (AMJ99_CH03550); urease subunit gamma: ureA (AMJ99_CH03552).
* ATP => AMP. ATP + H2O <=> AMP + Diphosphate (R00087, EC 3.6.1.9). Catalysed by nucleoside triphosphate diphosphatase: mazG (AMJ99_CH02120).
* ATP => 3',5'-Cyclic AMP. ATP <=> 3',5'-Cyclic AMP + Diphosphate (R00089, EC 4.6.1.1). Catalysed by adenylate cyclase: AMJ99_CH03865, AMJ99_CH03885, AMJ99_CH03886, AMJ99_CH03987, AMJ99_CH04001, AMJ99_CH02632, AMJ99_CH02710, AMJ99_CH02310, AMJ99_PC00044, AMJ99_PC00060, AMJ99_CH02852, AMJ99_CH01160, AMJ99_CH01313, cya-2 (AMJ99_CH01615), AMJ99_CH02267, AMJ99_CH02978, cya-3 (AMJ99_CH03171), AMJ99_CH02648, AMJ99_CH03441, AMJ99_CH02839, AMJ99_PC00194.
* Guanine => GMP. GMP + Diphosphate <=> Guanine + 5-Phospho-alpha-D-ribose 1-diphosphate (R01229, EC 2.4.2.22, 2.4.2.8). Catalysed by hypoxanthine phosphoribosyltransferase: hpt; xanthine phosphoribosyltransferase: gpt.
* dGTP => dGMP. dGTP + H2O <=> dGMP + Diphosphate (R01855, EC 3.6.1.-). Catalysed by XTP/dITP diphosphohydrolase: AMJ99_CH00374.
* dGMP <=> Deoxyguanosine. dGMP + H2O <=> Deoxyguanosine + Orthophosphate (R01968, EC 3.1.3.5, 3.1.3.89). Catalysed by 5'/3'-nucleotidase: surE; 5'-nucleotidase: AMJ99_CH01523; 5'-nucleotidase / UDP-sugar diphosphatase: AMJ99_CH03832.
* dGMP <=> dGDP. ATP + dGMP <=> ADP + dGDP (R02090, EC 2.7.4.8). Catalysed by guanylate kinase: gmk.
* N6-Succino-2-amino-2'-deoxyadenylate => dZMP. N6-Succino-2-amino-2'-deoxyadenylate <=> dZMP + Fumarate (R12851, EC 4.3.2.2). Catalysed by adenylosuccinate lyase: purB.
* dZMP => dZDP. dZMP + ATP <=> dZDP + ADP (R12852, EC 2.7.4.8). Catalysed by guanylate kinase: gmk.
* dZDP => dZTP. dZDP + ATP <=> dZTP + ADP (R12853, EC 2.7.4.6). Catalysed by nucleoside-diphosphate kinase: ndk.
* Deoxyguanosine <=> Guanine. Deoxyguanosine + Orthophosphate <=> Guanine + 2-Deoxy-D-ribose 1-phosphate (R01969, EC 2.4.2.1). Catalysed by purine-nucleoside phosphorylase: deoD.
* dGTP => Deoxyguanosine. dGTP + H2O <=> Deoxyguanosine + Triphosphate (R01856, EC 3.1.5.1). Catalysed by dGTPase: AMJ99_CH01940.
* GTP => GMP. GTP + H2O <=> GMP + Diphosphate (R00426, EC 3.6.1.9). Catalysed by nucleoside triphosphate diphosphatase: mazG.
* GTP => Guanosine 3'-diphosphate 5'-triphosphate. ATP + GTP <=> AMP + Guanosine 3'-diphosphate 5'-triphosphate (R00429, EC 2.7.6.5). Catalysed by GTP diphosphokinase / guanosine-3',5'-bis(diphosphate) 3'-diphosphatase: relA (AMJ99_CH01505).
* Guanosine 3'-diphosphate 5'-triphosphate <=> Guanosine 3',5'-bis(diphosphate). Guanosine 3'-diphosphate 5'-triphosphate + H2O <=> Guanosine 3',5'-bis(diphosphate) + Orthophosphate (R03409, EC 3.6.1.11, 3.6.1.40). Catalysed by exopolyphosphatase / guanosine-5'-triphosphate,3'-diphosphate pyrophosphatase: AMJ99_CH00810, AMJ99_CH01613.
* Guanosine 3',5'-bis(diphosphate) <=> GDP. Guanosine 3',5'-bis(diphosphate) + H2O <=> GDP + Diphosphate (R00336, EC 3.1.7.2). Catalysed by GTP diphosphokinase / guanosine-3',5'-bis(diphosphate) 3'-diphosphatase: relA.
* GTP => 3',5'-Cyclic GMP. GTP <=> 3',5'-Cyclic GMP + Diphosphate (R00434, EC 4.6.1.1). Catalysed by adenylate cyclase: AMJ99_CH03865, AMJ99_CH03885, AMJ99_CH03886, AMJ99_CH03987, AMJ99_CH04001, AMJ99_CH02632, AMJ99_CH02710, AMJ99_CH02310, AMJ99_PC00044, AMJ99_PC00060, AMJ99_CH02852, AMJ99_CH01160, AMJ99_CH01313, cya-2, AMJ99_CH02267, AMJ99_CH02978, cya-3, AMJ99_CH02648, AMJ99_CH03441, AMJ99_CH02839, AMJ99_PC00194.
* IDP <=> ITP. ATP + IDP <=> ADP + ITP (R00722, EC 2.7.4.6). Catalysed by nucleoside-diphosphate kinase: ndk.
* ITP => IMP. ITP + H2O <=> IMP + Diphosphate (R00720, EC 3.6.1.66). Catalysed by XTP/dITP diphosphohydrolase: AMJ99_CH00374; nucleoside triphosphate diphosphatase: mazG.
* ADP-ribose => D-Ribose 5-phosphate. ADP-ribose + H2O <=> AMP + D-Ribose 5-phosphate (R01054, EC 3.6.1.13, 3.6.1.-). Catalysed by ADP-ribose diphosphatase: AMJ99_CH00413.
* alpha-D-Ribose 1-phosphate <=> D-Ribose 5-phosphate (R01057, EC 5.4.2.2, 5.4.2.7). Catalysed by phosphoglucomutase: pgm (AMJ99_CH03876); phosphopentomutase: deoB (AMJ99_CH00203).
* XTP => Xanthosine 5'-phosphate. XTP + H2O <=> Xanthosine 5'-phosphate + Diphosphate (R02720, EC 3.6.1.66). Catalysed by XTP/dITP diphosphohydrolase: AMJ99_CH00374.
* dIDP <=> dITP. ATP + dIDP <=> ADP + dITP (R03530, EC 2.7.4.6). Catalysed by nucleoside-diphosphate kinase: ndk.
* dITP => 2'-Deoxyinosine 5'-phosphate. dITP + H2O <=> 2'-Deoxyinosine 5'-phosphate + Diphosphate (R03531, EC 3.6.1.66). Catalysed by XTP/dITP diphosphohydrolase: AMJ99_CH00374.
* 2',3'-Cyclic AMP => 3'-AMP. 2',3'-Cyclic AMP + H2O <=> 3'-AMP (R03537, EC 3.1.4.16). Catalysed by 2',3'-cyclic-nucleotide 2'-phosphodiesterase / 3'-nucleotidase: cpdB (AMJ99_CH01894); 2',3'-cyclic-nucleotide 2'-phosphodiesterase: AMJ99_CH03741.
* 3'-AMP => Adenosine. 3'-AMP + H2O <=> Adenosine + Orthophosphate (R01562, EC 3.1.3.6). Catalysed by 2',3'-cyclic-nucleotide 2'-phosphodiesterase / 3'-nucleotidase: cpdB; 5'/3'-nucleotidase: surE.
* 2',3'-Cyclic GMP => Guanosine 3'-phosphate. 2',3'-Cyclic GMP + H2O <=> Guanosine 3'-phosphate (R05135, EC 3.1.4.16). Catalysed by 2',3'-cyclic-nucleotide 2'-phosphodiesterase / 3'-nucleotidase: cpdB; 2',3'-cyclic-nucleotide 2'-phosphodiesterase: AMJ99_CH03741.
* Guanosine 3'-phosphate => Guanosine. Guanosine 3'-phosphate + H2O <=> Guanosine + Orthophosphate (R02148, EC 3.1.3.6). Catalysed by 2',3'-cyclic-nucleotide 2'-phosphodiesterase / 3'-nucleotidase: cpdB; 5'/3'-nucleotidase: surE.
* Sulfate => Adenylyl sulfate. ATP + Sulfate <=> Diphosphate + Adenylyl sulfate (R00529, EC 2.7.7.4). Catalysed by sulfate adenylyltransferase subunit 1: cysN (AMJ99_CH01246); sulfate adenylyltransferase subunit 2: cysD (AMJ99_CH01247).

This pathway is Purine metabolism - Rhizobium esperanzae.
KEGG pathway rez00230
Class: Metabolism > Nucleotide metabolism

## Modules complete in this genome
* De novo purine biosynthesis, PRPP + glutamine => IMP (M00048)
* Adenine ribonucleotide biosynthesis, IMP => ADP,ATP (M00049)
* Guanine ribonucleotide biosynthesis, IMP => GDP,GTP (M00050)
* Deoxyribonucleotide biosynthesis, ADP/GDP/CDP/UDP => dATP/dGTP/dCTP/dUTP (M00053)
* PRPP biosynthesis, ribose-5P => PRPP (M00005)
* Guanine ribonucleotide degradation, GMP => Urate (M00959)
* Adenine ribonucleotide degradation, AMP => Urate (M00958)
